Organism: Chondrus crispus
Source: MapMan bin assignment (Mercator4 X4, Ensembl Plants 39)

Genes assigned to this bin (4):
CHC_T00000820001, CHC_T00001383001, CHC_T00002695001, CHC_T00002879001

MapMan bin: Solute transport > primary active transport > ABC superfamily > ABC2 family > subfamily ABCG transporter
Identifier: 24.1.3.2.2
Parent bin: Solute transport > primary active transport > ABC superfamily > ABC2 family
